EMBL GEMs Streptomyces glaucescens GLA O: Polyprenyl Metabolism
Organism: Streptomyces glaucescens GLA O
4 reactions and 2 genes.
The model file names no subsystems; reactions are grouped by the subsystem or pathway that their identifiers have in BiGG, VMH, KEGG or MetaCyc, so a group may be only a fragment of its pathway.

1. DCPDPS
   Farnesyl diphosphate + 7 Isopentenyl diphosphate → 7 Diphosphate + (E,E,E,E,E,E,E,Z,Z) Decaprenyl diphosphate  (cytosol)

2. UDPDPS2
   Isopentenyl diphosphate + (E,E,E,E,E,E,E,Z,Z) Decaprenyl diphosphate → Diphosphate + Undecaprenyl diphosphate  (cytosol)
   Genes: WP_043500730.1

3. Decaprenyl synthase, EC 2.5.1.91
   Farnesyl diphosphate + 7 Isopentenyl diphosphate → 7 Diphosphate + All trans Decaprenyl diphosphate  (cytosol)

4. Undecaprenyl-diphosphate synthase
   Isopentenyl diphosphate + All trans Decaprenyl diphosphate → Diphosphate + Undecaprenyl diphosphate  (cytosol)
   Genes: WP_043500730.1 or WP_078957524.1

Genes: WP_043500730.1, WP_078957524.1